Organism: Quercus lobata
Source: MapMan bin assignment (PLAZA 5.0)

Circadian clock system (34):
- BOA (Homeodomain-like superfamily protein)
- LCL1 (LHY/CCA1-like 1)
- LOC115953574 (Homeodomain-like superfamily protein)
- LOC115960620 (Homeodomain-like superfamily protein)
- LOC115963601 (two-component response regulator-like APRR1)
- LOC115966028 (UPF0235 protein At5g63440)
- LOC115969542 (dentin sialophosphoprotein-like protein)
- LOC115970748 (protein TIME FOR COFFEE)
- LOC115976032 (protein ELF4-LIKE 4-like)
- LOC115976255 (two-component response regulator-like APRR9)
- LOC115976309 (WD repeat-containing protein LWD1)
- LOC115984289 (agglutinin-like protein)
- LOC115988094 (Homeodomain-like superfamily protein)
- LOC115989586 (protein EARLY FLOWERING 4-like)
- LOC115991597 (ELF3-like protein 2)
- LOC115992126 (ELF3-like protein 2)
- LOC115995029 (transcription factor TCP7-like)
- PRR5 (two-component response regulator-like protein)
- QL01p035484
- QL02p001764
- QL03p051355
- QL05p007842
- QL06p015741
- QL08p047700
- QL08p057302
- QL08p057307
- QL08p063151
- QL11p047539
- QL11p047573
- QL11p047601
- QL11p048584
- QL11p049167
- TCP20 (TEOSINTE BRANCHED 1, cycloidea, PCF (TCP)-domain family protein 20)
- TIC (time for coffee)

TOR (Target Of Rapamycin) signalling (7):
- LOC115953018 (serine/threonine-protein kinase AtPK1/AtPK6-like)
- LOC115953541 (target of rapamycin complex subunit LST8-1)
- RAPTOR1 (Regulatory-associated protein of TOR 1)
- LOC115965463 (serine/threonine-protein kinase AtPK2/AtPK19-like)
- LOC115963340 (MA3 DOMAIN-CONTAINING TRANSLATION REGULATORY FACTOR 1-like)
- LOC115977927 (MA3 domain-containing protein)
- QL09p020204

UPR (Unfolded Protein Response) signalling (16):
BAG7, BZIP60, LOC115950635, LOC115952786, LOC115952944, LOC115974678, LOC115977801, LOC115979158, LOC115979466, LOC115992276, QL03p016230, QL03p016503, QL06p053171, QL08p041548, QL11p010599, S1P

RAM of Ace2 and Morphogenesis) signalling (11):
LOC115969256 LOC115972425 LOC115976080 LOC115989483 LOC115991546 LOC115994267 LOC115994355 QL02p004744 QL02p063585 QL02p064107 QL09p039686

PpGpp (hyperphosphorylated guanylate) signalling (3):
- CRSH (Ca2+-activated RelA/spot-like protein)
- RSH1 (RELA/SPOT homolog 1)
- LOC115989755 (probable GTP diphosphokinase RSH2, chloroplastic)

Programmed Cell Death (PCD) system (51):
- BETA-VPE (beta vacuolar processing enzyme)
- BON1 (Calcium-dependent phospholipid-binding Copine family protein)
- CPR5 (CPR5 protein)
- GILP (GSH-induced LITAF domain protein)
- LOC115949623 (vacuolar-processing enzyme alpha-isozyme-like)
- LOC115957729 (BON1-associated protein 2)
- LOC115960704 (metacaspase-1-like)
- LOC115960706 (protein BONZAI 3-like)
- LOC115963380 (C3HC zinc finger-like protein)
- LOC115967863 (metacaspase-3-like)
- LOC115968559 (cysteine protease XCP1-like)
- LOC115971763 (bax inhibitor 1-like)
- LOC115972077 (vacuolar-processing enzyme-like)
- LOC115974699 (cysteine protease XCP1-like)
- LOC115978938 (protein BONZAI 3-like)
- LOC115979905 (protein BONZAI 3-like)
- LOC115979957 (cyclin-dependent protein kinase inhibitor SMR1-like)
- LOC115981602 (protein BONZAI 3-like)
- LOC115982222 (protein BONZAI 3-like)
- LOC115982229 (cyclin-dependent protein kinase inhibitor SMR1-like)
- LOC115982610 (protein BONZAI 3-like)
- LOC115983674 (metacaspase-1-like)
- LOC115986491 (metacaspase-4-like)
- LOC115986515 (Protein kinase superfamily protein)
- LOC115987252 (metacaspase-1-like)
- LOC115987376 (metacaspase-1-like)
- LOC115987732 (metacaspase-4-like)
- LOC115989321 (IAP-like protein 1)
- LOC115991837 (double-stranded DNA-binding family protein)
- LOC115992888 (vacuolar-processing enzyme-like)
- LOC115994042 (cysteine protease XCP1-like)
- LOC115995247 (vacuolar-processing enzyme-like)
- LOL1 (lsd one like 1)
- LSD1 (LSD1 zinc finger family protein)
- MC9 (metacaspase 9)
- NSL1 (MAC/Perforin domain-containing protein)
- QL01p014739
- QL02p001601
- QL02p001614
- QL03p003063
- QL03p060646
- QL03p060732
- QL04p010778
- QL04p026565
- QL04p095775
- QL05p052088
- QL07p032378
- QL09p014635
- QL11p021378
- QL93p0275_0011
- SIM (cyclin-dependent protein kinase inhibitor)

SnRK1-kinase regulatory system (27):
- KING1 (SNF1-related protein kinase regulatory subunit gamma 1)
- LOC115950656 (DUF581 family protein, putative (DUF581))
- LOC115966890 (SNF1-related protein kinase catalytic subunit alpha KIN10-like)
- LOC115967507 (cyclin-dependent kinase, putative (DUF581))
- LOC115967967 (SNF1-related protein kinase regulatory subunit gamma-1-like)
- LOC115968068 (FCS-Like Zinc finger 14-like)
- LOC115969981 (senescence-associated family protein, putative (DUF581))
- LOC115969996 (FCS-Like Zinc finger 2)
- LOC115972348 (FCS-Like Zinc finger 8-like)
- LOC115976923 (SNF1-related protein kinase catalytic subunit alpha KIN10)
- LOC115982864 (5'-AMP-activated protein kinase beta-2 subunit protein)
- LOC115982889 (Cystathionine beta-synthase (CBS) protein)
- LOC115983595 (serine/threonine-protein kinase GRIK1-like)
- LOC115986965 (senescence-associated family protein (DUF581))
- LOC115988595 (FCS-Like Zinc finger 17-like)
- LOC115992185 (FCS-Like Zinc finger 17-like)
- LOC115992213 (FCS-Like Zinc finger 10-like)
- LOC115992914 (SNF1-related protein kinase regulatory subunit beta-2)
- LOC115993997 (FCS-Like Zinc finger 5-like)
- LOC115994623 (sucrose nonfermenting 4-like protein)
- QL01p007443
- QL03p007418
- QL03p007686
- QL04p068501
- QL06p002007
- QL09p001089
- QL10p003695

Rop-GTPase regulatory system (56):
LOC115952634 LOC115952990 LOC115953998 LOC115954750 LOC115957825 LOC115958919 LOC115961127 LOC115965426 LOC115968116 LOC115968766 LOC115968827 LOC115971759 LOC115973103 LOC115973921 LOC115974520 LOC115975674 LOC115975681 LOC115977438 LOC115977990 LOC115978231 LOC115983185 LOC115987472 LOC115992484 LOC115992771 LOC115993547
LOC115993616 LOC115993837 LOC115994291 NCRK QL01p012113 QL01p017079 QL02p013440 QL04p028511 QL04p085812 QL05p015046 QL05p043800 QL06p006453 QL06p045620 QL08p045042 QL09p017335 QL09p040533 QL10p013489 QL11p053264 QL12p023108 RBK2 RIC4 RIP2 RIP5 ROP9 ROPGAP3
ROPGEF12 ROPGEF14 ROPGEF3 ROPGEF5 SCN1 SPK1

Phosphatidylinositol and inositol phosphate system (74):
QL07p047012, QL01p051964, LOC115953681, QL04p016478, LOC115975275, LOC115978342, LOC115962243, QL11p002968, QL06p050015, QL07p035143, QL02p009285, LOC115994814, LOC115963529, LOC115989397, LOC115963238, QL06p053730, LOC115983944, LOC115963683, VTC4, LOC115986546, IMPL1, QL01p051953, 5PTASE11, QL07p047090, QL02p059182,
LOC115972397, LOC115982118, VPS34, LOC115981589, QL12p040634, QL10p057561, LOC115958480, QL06p028827, LOC115968585, LOC115969264, IP5PII, LOC115976231, QL02p009392, LOC115995316, PIP5K9, LOC115989630, QL02p079289, PEN2, LOC115975503, QL11p003280, LOC115978831, QL03p039098, LOC115983951, QL06p052840, LOC115960158,
PTEN1, QL02p088128, FAB1D, LOC115963627, FAB1B, LOC115960390, FAB1C, LOC115955649, LOC115963532, 5PTASE13, LOC115971917, LOC115988702, QL11p043005, LOC115960446, QL10p043423, QL07p013731, LOC115968401, QL11p029125, LOC115989648, LOC115959722, LOC115965897, QL07p042226, QL07p046807, QL07p035146

Pyrophosphate homeostasis (9):
LOC115956084, LOC115991818, LOC115995251, PPA6, QL02p090412, QL03p013448, QL03p040060, QL05p010479, QL07p047151

Calcium-dependent signalling (108):
LOC115994416, CPK20, LOC115975273, LOC115971338, LOC115960923, LOC115977102, QL03p025768, LOC115978232, LOC115953281, QL10p014921, LOC115975274, QL01p007438, LOC115967753, LOC115971072, LOC115958976, LOC115991863, LOC115978912, QL06p041468, QL07p003771, QL12p008555, LOC115962693, QL01p012231, LOC115953068, LOC115962627, LOC115994577,
LOC115993747, LOC115982092, LOC115981340, LOC115977240, LOC115975367, CPK13, LOC115976640, LOC115987034, LOC115974546, LOC115971137, LOC115973540, LOC115957913, LOC115953235, QL07p015383, QL12p014949, LOC115974868, LOC115977071, SIP4, LOC115975384, QL04p050714, LOC115977238, LOC115975396, CDPK9, LOC115992173, LOC115965578,
LOC115968632, LOC115955116, LOC115955738, LOC115979231, LOC115967595, QL10p048279, QL10p017202, QL02p016429, QL04p050706, LOC115972133, QL03p039371, LOC115979230, QL02p012818, LOC115963969, LOC115977239, QL93p2002_0064, LOC115989695, CPK6, SIP1, LOC115960444, LOC115981503, LOC115955313, QL05p014327, QL06p024567, QL03p024467,
LOC115953999, CML30, CIPK23, QL05p047814, QL10p004084, LOC115958075, LOC115958984, QL08p046801, LOC115974744, QL93p2002_0071, LOC115984240, LOC115952682, LOC115962933, LOC115973569, QL02p001281, LOC115959290, QL03p024444, LOC115992653, QL02p096903, LOC115952194, LOC115974742, QL02p012835, LOC115994234, LOC115954204, QL02p082514,
QL12p039963, QL11p003649, CPK33, CML41, LOC115950648, LOC115982708, LOC115953426, LOC115992217

PEB protein-dependent signalling (6):
BFT E12A11 LOC115954085 LOC115978953 LOC115991977 LOC115992019

G-protein-dependent signalling (14):
QL11p000998, QL05p003994, XLG3, QL11p039329, LOC115972504, QL06p000522, AGB1, XLG1, QL11p039287, QL11p039299, GG1, LOC115963622, RGS1, LOC115969951

MapMan bin: Multi-process regulation
Identifier: 27
Child terms with annotated genes: Multi-process regulation > circadian clock system (34); Multi-process regulation > TOR (Target Of Rapamycin) signalling (7); Multi-process regulation > UPR (Unfolded Protein Response) signalling (16); Multi-process regulation > RAM (Regulation of Ace2 and Morphogenesis) signalling (11); Multi-process regulation > ppGpp (hyperphosphorylated guanylate) signalling (3); Multi-process regulation > Programmed Cell Death (PCD) system (51); Multi-process regulation > SnRK1-kinase regulatory system (27); Multi-process regulation > Rop-GTPase regulatory system (56); Multi-process regulation > phosphatidylinositol and inositol phosphate system (74); Multi-process regulation > pyrophosphate homeostasis (9); Multi-process regulation > calcium-dependent signalling (108); Multi-process regulation > PEB protein-dependent signalling (6); Multi-process regulation > G-protein-dependent signalling (14)
